L-valine biosynthesis

Organism: Ruegeria pomeroyi DSS-3
Source: RPOM246200Cyc 24.0 (computationally predicted pathway/genome database)

Reactions in order:
1. H+ + 2 pyruvate => (S)-2-acetolactate + CO2 (EC 2.2.1.6; ACETOLACTSYN-RXN)
   enzyme: acetolactate synthase, encoded by SPO_RS14640, SPO_RS21945
   enzyme: acetolactate synthase 3 large subunit, encoded by SPO_RS13080
   enzyme: acetolactate synthase large subunit, encoded by SPO_RS14630
   enzyme: acetolactate synthase small subunit, encoded by SPO_RS13085
2. (S)-2-acetolactate + NADPH + H+ => (2R)-2,3-dihydroxy-3-methylbutanoate + NADP+ (EC 1.1.1.86; ACETOLACTREDUCTOISOM-RXN)
   enzyme: ketol-acid reductoisomerase, encoded by SPO_RS06970
3. (2R)-2,3-dihydroxy-3-methylbutanoate => 3-methyl-2-oxobutanoate + H2O (EC 4.2.1.9; DIHYDROXYISOVALDEHYDRAT-RXN)
   enzyme: dihydroxy-acid dehydratase, encoded by SPO_RS12245, SPO_RS21520, SPO_RS16780
4. L-glutamate + 3-methyl-2-oxobutanoate <=> L-valine + 2-oxoglutarate (EC 2.6.1.42; BRANCHED-CHAINAMINOTRANSFERVAL-RXN)
   enzyme: branched-chain amino acid aminotransferase, encoded by SPO_RS01290

Genes (10): SPO_RS14640, SPO_RS13080, SPO_RS14630, SPO_RS13085, SPO_RS21945, SPO_RS06970, SPO_RS12245, SPO_RS21520, SPO_RS16780, SPO_RS01290

Identifier: VALSYN-PWY
Pathway class: L-valine Biosynthesis
Part of: superpathway of branched chain amino acid biosynthesis
Evidence: computational
